IMP biosynthesis via salvage pathway in Clonorchis sinensis

Class: Purine metabolism. Proteins placed by automatic annotation (unreviewed entries).

Sub-pathway: IMP from hypoxanthine
Step 1 of 1: hypoxanthine phosphoribosyltransferase (EC 2.4.2.8). Genes: CSKR_110641 (A0A419PP90)
  IMP + diphosphate = hypoxanthine + 5-phospho-alpha-D-ribose 1-diphosphate [RHEA:17973]

Not placed at a step:
Other members. Genes: CLF_103973 (G7YNP1), CSKR_110299 (A0A419Q1G7)
